Porphyrin metabolism - Methanococcus mangrovi CF
KEGG pathway mmvi00860
Organism: Methanococcus mangrovi CF
Derived from the reference map by orthology, which does not show that the pathway is active here.
Only part of this genome's gene assignments is listed here.
Class: Metabolism > Metabolism of cofactors and vitamins

[Reactions]
* Sirohydrochlorin => Cobalt-sirohydrochlorin. Sirohydrochlorin + Cobalt ion <=> Cobalt-sirohydrochlorin + 2 H+ (R05807, EC 4.99.1.3). Catalysed by sirohydrochlorin cobalto/nickelchelatase: cfbA (ACS5L2_09275).
* Cobalt-sirohydrochlorin => Cobalt-factor III. Cobalt-sirohydrochlorin + S-Adenosyl-L-methionine <=> Cobalt-factor III + S-Adenosyl-L-homocysteine (R05808, EC 2.1.1.151). Catalysed by precorrin-2/cobalt-factor-2 C20-methyltransferase: cobI (ACS5L2_00780).
* Cobalt-precorrin 5B => Cobalt-precorrin 6. Cobalt-precorrin 5B + S-Adenosyl-L-methionine <=> Cobalt-precorrin 6 + S-Adenosyl-L-homocysteine (R07773, EC 2.1.1.195). Catalysed by cobalt-precorrin-5B (C1)-methyltransferase: cbiD (ACS5L2_05705).
* Precorrin 2 => Precorrin 3A. S-Adenosyl-L-methionine + Precorrin 2 <=> S-Adenosyl-L-homocysteine + Precorrin 3A + H+ (R03948, EC 2.1.1.130). Catalysed by precorrin-2/cobalt-factor-2 C20-methyltransferase: cobI.
* L-Glutamyl-tRNA(Glu) => (S)-4-Amino-5-oxopentanoate. L-Glutamyl-tRNA(Glu) + NADPH + H+ <=> (S)-4-Amino-5-oxopentanoate + tRNA(Glu) + NADP+ (R04109, EC 1.2.1.70). Catalysed by glutamyl-tRNA reductase: hemA (ACS5L2_08850).
* Porphobilinogen => Hydroxymethylbilane. 4 Porphobilinogen + H2O <=> Hydroxymethylbilane + 4 Ammonia (R00084, EC 2.5.1.61). Catalysed by hydroxymethylbilane synthase: hemC (ACS5L2_04100).
* Sirohydrochlorin => Nickel-sirohydrochlorin. Sirohydrochlorin + Nickel(2+) <=> Nickel-sirohydrochlorin + 2 H+ (R11626, EC 4.99.1.11). Catalysed by sirohydrochlorin cobalto/nickelchelatase: cfbA.
